A KEGG organism pathway
Organism: Streptomyces mobaraensis (Prokaryotes > Bacteria > Actinomycetota > Streptomyces)
Derived from the reference map by orthology, which does not show that the pathway is active here.
Only part of this genome's gene assignments is listed here.

## Reactions
* 1-Acyl-sn-glycerol 3-phosphate => Phosphatidate. Phosphatidate + CoA <=> 1-Acyl-sn-glycerol 3-phosphate + Acyl-CoA (R02241, EC 2.3.1.51). Catalysed by 1-acyl-sn-glycerol-3-phosphate acyltransferase: J7W19_05350, J7W19_06650, J7W19_08370.
* 1,2-Diacyl-sn-glycerol => Triacylglycerol. Triacylglycerol + CoA <=> 1,2-Diacyl-sn-glycerol + Acyl-CoA (R02251, EC 2.3.1.20). Catalysed by wax synthase / diacylglycerol O-acyltransferase: J7W19_02100, J7W19_30595, J7W19_30640.
* sn-Glycerol 3-phosphate => Glycerol. sn-Glycerol 3-phosphate + H2O <=> Glycerol + Orthophosphate (R00841, EC 3.1.3.21). Catalysed by glycerol-1-phosphatase: J7W19_06800.
* Glycerol => sn-Glycerol 3-phosphate. ATP + Glycerol <=> ADP + sn-Glycerol 3-phosphate (R00847, EC 2.7.1.30). Catalysed by glycerol kinase: glpK (J7W19_06005).
* 1,2-Diacyl-sn-glycerol => Phosphatidate. ATP + 1,2-Diacyl-sn-glycerol <=> ADP + Phosphatidate (R02240, EC 2.7.1.107). Catalysed by diacylglycerol kinase (ATP): J7W19_05855.
* 1,2-Diacyl-sn-glycerol => 3-D-Glucosyl-1,2-diacylglycerol. UDP-glucose + 1,2-Diacyl-sn-glycerol <=> UDP + 3-D-Glucosyl-1,2-diacylglycerol (R02689, EC 2.4.1.336). Catalysed by 1,2-diacylglycerol 3-beta-glucosyltransferase: J7W19_07835.
* Glycerone => Glycerone phosphate. Phosphoenolpyruvate + Glycerone <=> Pyruvate + Glycerone phosphate (R01012, EC 2.7.1.121). Catalysed by phosphoenolpyruvate---glycerone phosphotransferase subunit DhaK: dhaK (J7W19_03535); phosphoenolpyruvate---glycerone phosphotransferase subunit DhaL: dhaL (J7W19_04460).
* D-Glyceraldehyde <=> D-Glycerate. D-Glyceraldehyde + NAD+ + H2O <=> D-Glycerate + NADH + H+ (R01752, EC 1.2.1.3). Catalysed by aldehyde dehydrogenase (NAD+): J7W19_06380, J7W19_17925, J7W19_20225.
* D-Glycerate => 3-Phospho-D-glycerate. ATP + D-Glycerate <=> ADP + 3-Phospho-D-glycerate (R01514, EC 2.7.1.31). Catalysed by D-glycerate 3-kinase: J7W19_30310.
* D-Glycerate => 2-Phospho-D-glycerate. D-Glycerate + ATP <=> 2-Phospho-D-glycerate + ADP (R08572, EC 2.7.1.165). Catalysed by glycerate 2-kinase: J7W19_26370.
* Glycerol <=> D-Glyceraldehyde. Glycerol + NADP+ <=> D-Glyceraldehyde + NADPH + H+ (R01041, EC 1.1.1.2). Catalysed by alcohol dehydrogenase (NADP+): J7W19_30730.

The pathway described above: Glycerolipid metabolism - Streptomyces mobaraensis
KEGG pathway smob00561
Class: Metabolism > Lipid metabolism
